Pathway: Cyanoamino acid metabolism - Anaeromicropila herbilytica
KEGG pathway ahb00460
Organism: Anaeromicropila herbilytica (Prokaryotes > Bacteria > Clostridia > Anaeromicropila)
Derived from the reference map by orthology, which does not show that the pathway is active here.
Class: Metabolism > Metabolism of other amino acids

Reactions:
L-Asparagine => L-Aspartate. L-Asparagine + H2O <=> L-Aspartate + Ammonia (R00485, EC 3.5.1.1). Catalysed by L-asparaginase: ansA (bsdtb5_12780).
Dhurrin => (S)-4-Hydroxymandelonitrile. Dhurrin + H2O <=> (S)-4-Hydroxymandelonitrile + beta-D-Glucose (R10035, EC 3.2.1.21). Catalysed by beta-glucosidase: bsdtb5_04920, bsdtb5_07030, bsdtb5_29100, bsdtb5_30650, bsdtb5_40910.
Glycine <=> L-Serine. 5,10-Methylenetetrahydrofolate + Glycine + H2O <=> Tetrahydrofolate + L-Serine (R00945, EC 2.1.2.1). Catalysed by glycine hydroxymethyltransferase: bsdtb5_34210.
Prunasin => Mandelonitrile. Prunasin + H2O <=> Mandelonitrile + D-Glucose (R02558, EC 3.2.1.21). Catalysed by beta-glucosidase: bsdtb5_04920, bsdtb5_07030, bsdtb5_29100, bsdtb5_30650, bsdtb5_40910.
Amygdalin => Prunasin. Prunasin + D-Glucose <=> Amygdalin + H2O (R02985, EC 3.2.1.21). Catalysed by beta-glucosidase: bsdtb5_04920, bsdtb5_07030, bsdtb5_29100, bsdtb5_30650, bsdtb5_40910.
Lotaustralin => (2R)-2-Hydroxy-2-methylbutanenitrile. Lotaustralin + H2O <=> (2R)-2-Hydroxy-2-methylbutanenitrile + beta-D-Glucose (R10039, EC 3.2.1.21). Catalysed by beta-glucosidase: bsdtb5_04920, bsdtb5_07030, bsdtb5_29100, bsdtb5_30650, bsdtb5_40910.
Linamarin => Acetone cyanohydrin. Linamarin + H2O <=> Acetone cyanohydrin + beta-D-Glucose (R10040, EC 3.2.1.21). Catalysed by beta-glucosidase: bsdtb5_04920, bsdtb5_07030, bsdtb5_29100, bsdtb5_30650, bsdtb5_40910.
